One subsystem of 1076744.3 (emmamglass/ProbioticsAndWomensHealth), a genome-scale metabolic model of Allofranklinella schreckenbergeri: 22 reactions and 26 genes.
The model file names no subsystems; reactions are grouped by the subsystem or pathway that their identifiers have in BiGG, VMH, KEGG or MetaCyc, so a group may be only a fragment of its pathway.
The model names genes by KEGG entries, such as kgy:EHF36_00665. These are probably homologs, not this organism's own genes.

1. Aminoacetone:Oxygen Oxidoreductase(Deaminating), EC 1.4.3.21, 1.4.3.4
   Aminoacetone + H2O + O2 => NH3 + H2O2 + 2-Oxopropanal  (cytosol)
   Genes: kgy:EHF36_00665

2. L-O-Phosphoserine phosphohydrolase, EC 3.1.3.3
   phosphoserine + H2O => L-Serine + Phosphate  (cytosol)
   Genes: amon:H9L24_01070

3. 5,10-Methylenetetrahydrofolate:glycine hydroxymethyltransferase, EC 2.1.2.1
   Tetrahydrofolate + L-Serine <=> Glycine + 5-10-Methylenetetrahydrofolate + H2O  (cytosol)
   Genes: simp:C6571_01165

4. S-Aminomethyldihydrolipoylprotein:(6S)-Tetrahydrofolate Aminomethyltransferase (Ammonia-Forming), EC 2.1.2.10
   S-Aminomethyldihydrolipoylprotein + Tetrahydrofolate <=> NH3 + 5-10-Methylenetetrahydrofolate + Dihydrolipolprotein  (cytosol)
   Genes: mmas:MYMAC_006077

5. dihydrolipoylprotein:NAD+ oxidoreductase, EC 1.8.1.4
   Dihydrolipolprotein + NAD <=> Lipoylprotein + NADH + H+  (cytosol)
   Genes: pcq:PcP3B5_36010 or otk:C6570_11205 or ack:C380_10915

6. L-Serine Ammonia-Lyase, EC 4.2.1.13, 4.3.1.17, 4.3.1.19
   L-Serine => NH3 + Pyruvate  (cytosol)
   Genes: aaa:Acav_0881 or amon:H9L24_18655

7. Cdp-Diacylglycerol:L-Serine 3-Phosphatidyltransferase, EC 2.7.8.8
   L-Serine + CDP-diacylglycerol <=> CMP + H+ + ps_BS  (cytosol)
   Genes: acid:CBP33_12070

8. Tryptophan Synthase, EC 4.2.1.20
   L-Serine + Indoleglycerol phosphate <=> H2O + L-Tryptophan + Glyceraldehyde3-phosphate  (cytosol)
   Genes: otk:C6570_13190 or boj:CBF45_03010 or oto:ADJ79_01735

9. Aspartate Kinase, EC 2.7.2.4
   ATP + L-Aspartate <=> 4-Phospho-L-aspartate + ADP  (cytosol)
   Genes: ctt:CtCNB1_1206

10. Aspartate-Semialdehyde Dehydrogenase, EC 1.2.1.11
   NADPH + H+ + 4-Phospho-L-aspartate <=> L-Aspartate4-semialdehyde + NADP + Phosphate  (cytosol)
   Genes: snn:EWH46_05870 or kci:CKCE_0405

11. Homoserine Dehydrogenase, EC 1.1.1.3
   NAD + L-Homoserine <=> NADH + H+ + L-Aspartate4-semialdehyde  (cytosol)
   Genes: dih:G7047_01510

12. Homoserine Dehydrogenase, EC 1.1.1.3
   NADP + L-Homoserine <=> NADPH + H+ + L-Aspartate4-semialdehyde  (cytosol)
   Genes: dih:G7047_01510

13. ATP:L-homoserine O-phosphotransferase, EC 2.7.1.39
   L-Homoserine + ATP => O-Phospho-L-homoserine + ADP + H+  (cytosol)
   Genes: eex:EZJ17_08315 or adn:Alide_1291

14. O-Phospho-L-homoserine phospho-lyase (adding water), EC 4.2.3.1, 4.2.99.2
   H2O + O-Phospho-L-homoserine => Phosphate + L-Threonine  (cytosol)
   Genes: otk:C6570_08545

15. L-serine dehydratase, EC 4.3.1.19
   L-Threonine => 2-Oxobutyrate + NH3  (cytosol)
   Genes: aaa:Acav_0881 or amon:H9L24_18655

16. 3Php Transaminase, EC 2.6.1.52
   2-Oxoglutarate + phosphoserine <=> 3-Phosphonooxypyruvate + L-Glutamate  (cytosol)
   Genes: aaa:Acav_1974

17. Phosphoglycerate Dehydrogenase, EC 1.1.1.95
   NAD + 3-Phosphoglycerate <=> NADH + H+ + 3-Phosphonooxypyruvate  (cytosol)
   Genes: oto:ADJ79_10740

18. N2-acetyl-L-2,4-diaminobutanoate amidohydrolase, EC 3.5.1.-, 3.5.1.125
   (2S)-2-acetamido-4-aminobutanoate + H2O <=> L-2,4-Diaminobutyrate + Acetate  (cytosol)
   Genes: daa:AKL17_0185

19. D-Glycerate Dehydrogenase, EC 1.1.1.79, 1.1.1.81
   NADP + Glycerate <=> NADPH + H+ + Hydroxypyruvate  (cytosol)
   Genes: acio:EAG14_08305

20. D-Glycerate Dehydrogenase, EC 1.1.1.26, 1.1.1.29, 1.1.1.81
   NAD + Glycerate <=> NADH + H+ + Hydroxypyruvate  (cytosol)
   Genes: acio:EAG14_08305

21. Creatine amidinohydrolase, EC 3.5.3.3
   Creatine + H2O => Urea + Sarcosine  (cytosol)
   Genes: djj:COP05_06865

22. D-Serine Ammonia-Lyase, EC 4.3.1.18
   D-Serine => NH3 + Pyruvate  (cytosol)
   Genes: mthi:C7M52_02673

Genes: kgy:EHF36_00665, amon:H9L24_01070, simp:C6571_01165, ctt:CtCNB1_1206, aaa:Acav_0881, amon:H9L24_18655, snn:EWH46_05870, kci:CKCE_0405, acid:CBP33_12070, eex:EZJ17_08315, adn:Alide_1291, aaa:Acav_1974, otk:C6570_13190, boj:CBF45_03010, oto:ADJ79_01735, daa:AKL17_0185, otk:C6570_08545, oto:ADJ79_10740, acio:EAG14_08305, pcq:PcP3B5_36010, otk:C6570_11205, ack:C380_10915, mmas:MYMAC_006077, djj:COP05_06865, dih:G7047_01510, mthi:C7M52_02673

Subsystem: Glycine, serine and threonine metabolism